Organism: Enterocloster clostridioformis. Proteins placed by automatic annotation (unreviewed entries).

Sub-pathway: CO(2) and NH(3) from carbamoyl phosphate
Step 1 of 1: carbamate kinase (EC 2.7.2.2). Genes: arcC1_2 (NCTC11224_02568, A0A174L3B9), arcC1_3 (NCTC11224_03454, A0A227LLG9), arcC1_1 (NCTC11224_01056, A0A2X2TJW0)
  hydrogencarbonate + NH4(+) + ATP = carbamoyl phosphate + ADP + H2O + H(+) [RHEA:10152]

Pathway: carbamoyl phosphate degradation (metabolic intermediate metabolism) in Enterocloster clostridioformis.
